# Efferocytosis - Sphingobium sp. TKS
KEGG pathway spht04148
Organism: Sphingobium sp. TKS (Prokaryotes > Bacteria > Alphaproteobacteria > Sphingobium)
Genes are placed on KEGG's reference pathway by orthology. The organism may not use every step.
Class: Cellular Processes > Transport and catabolism

[Genes]
* K426_01250: arginase [K01476; EC 3.5.3.1]
* K426_13355: Orn/DAP/Arg decarboxylase 2 [K01581; EC 4.1.1.17]
* K426_05520: ubiquinol-cytochrome c reductase iron-sulfur subunit [K00411; EC 7.1.1.8]
